UMP biosynthesis via de novo pathway in Neorhizobium lilium

Class: Pyrimidine metabolism. Proteins placed by automatic annotation (unreviewed entries).

Sub-pathway: (S)-dihydroorotate from bicarbonate
Step 1 of 3: carbamoyl-phosphate synthase (glutamine-hydrolyzing) (EC 6.3.5.5); glutaminase (EC 3.5.1.2). Genes: carA (EPK99_08255, A0A3S3S797)
  hydrogencarbonate + L-glutamine + 2 ATP + H2O = carbamoyl phosphate + L-glutamate + 2 ADP + phosphate + 2 H(+) [RHEA:18633]
  L-glutamine + H2O = L-glutamate + NH4(+) [RHEA:15889]
Step 1 of 3: carbamoyl-phosphate synthase (glutamine-hydrolyzing) (EC 6.3.5.5); carbamoyl-phosphate synthase (ammonia) (EC 6.3.4.16). Genes: carB (EPK99_08275, A0A444LHX5)
  hydrogencarbonate + L-glutamine + 2 ATP + H2O = carbamoyl phosphate + L-glutamate + 2 ADP + phosphate + 2 H(+) [RHEA:18633]
  hydrogencarbonate + NH4(+) + 2 ATP = carbamoyl phosphate + 2 ADP + phosphate + 2 H(+) [RHEA:18029]
Step 2 of 3: aspartate carbamoyltransferase (EC 2.1.3.2). Genes: pyrB (EPK99_09485, A0A444LIR9)
  carbamoyl phosphate + L-aspartate = N-carbamoyl-L-aspartate + phosphate + H(+) [RHEA:20013]
Step 3 of 3: dihydroorotase (EC 3.5.2.3). Genes: pyrC (EPK99_14485, A0A444LFH2)
  (S)-dihydroorotate + H2O = N-carbamoyl-L-aspartate + H(+) [RHEA:24296]

Sub-pathway: orotate from (S)-dihydroorotate (quinone route)
Step 1 of 1: dihydroorotate dehydrogenase (quinone) (EC 1.3.5.2). Genes: pyrD (EPK99_14720, A0A444LFL8)
  (S)-dihydroorotate + a quinone = orotate + a quinol [RHEA:30187]

Sub-pathway: UMP from orotate
Step 1 of 2: orotate phosphoribosyltransferase (EC 2.4.2.10). Genes: pyrE (EPK99_14495, A0A3S3TX29)
  orotidine 5'-phosphate + diphosphate = orotate + 5-phospho-alpha-D-ribose 1-diphosphate [RHEA:10380]
Step 2 of 2: orotidine-5'-phosphate decarboxylase (EC 4.1.1.23). Genes: pyrF (EPK99_13920, A0A444LF14)
  orotidine 5'-phosphate + H(+) = UMP + CO2 [RHEA:11596]
